LPS core biosynthesis in Ornithobacterium rhinotracheale DSM 15997

Class: Bacterial outer membrane biogenesis. Proteins placed by automatic annotation (unreviewed entries).

Member: lipid IVA 3-deoxy-D-manno-octulosonic acid transferase (EC 2.4.99.12). Genes: Ornrh_1736 (I4A1Q7)
  lipid IVA (E. coli) + CMP-3-deoxy-beta-D-manno-octulosonate = alpha-Kdo-(2->6)-lipid IVA (E. coli) + CMP + H(+) [RHEA:28066]
